Peptidoglycan biosynthesis in Pseudonocardia hydrocarbonoxydans

Class: Cell wall biogenesis. Proteins placed by automatic annotation (unreviewed entries).

Member: D-alanine--D-alanine ligase (EC 6.3.2.4). Genes: ddl (PHY01_33680, A0A4Y3WQH7), ddlA (PHY01_49760, A0A4Y3WV48)
  2 D-alanine + ATP = D-alanyl-D-alanine + ADP + phosphate + H(+) [RHEA:11224]
Member: UDP-N-acetylmuramate dehydrogenase (EC 1.3.1.98). Genes: murB (PHY01_34960, A0A4Y3WQR5)
  UDP-N-acetyl-alpha-D-muramate + NADP(+) = UDP-N-acetyl-3-O-(1-carboxyvinyl)-alpha-D-glucosamine + NADPH + H(+) [RHEA:12248]
Member: glutamate racemase (EC 5.1.1.3). Genes: murI (PHY01_10410, A0A4Y3WJT0)
  L-glutamate = D-glutamate [RHEA:12813]
Member: UDP-N-acetylmuramoyl-L-alanine--D-glutamate ligase (EC 6.3.2.9). Genes: murD (PHY01_08510, A0A4Y3WJ67)
  UDP-N-acetyl-alpha-D-muramoyl-L-alanine + D-glutamate + ATP = UDP-N-acetyl-alpha-D-muramoyl-L-alanyl-D-glutamate + ADP + phosphate + H(+) [RHEA:16429]
Member: UDP-N-acetylglucosamine 1-carboxyvinyltransferase (EC 2.5.1.7). Genes: murA (PHY01_15820, A0A4Y3WN50)
  phosphoenolpyruvate + UDP-N-acetyl-alpha-D-glucosamine = UDP-N-acetyl-3-O-(1-carboxyvinyl)-alpha-D-glucosamine + phosphate [RHEA:18681]
Member: UDP-N-acetylmuramate--L-alanine ligase (EC 6.3.2.8). Genes: murC (PHY01_08480, A0A4Y3WIJ5)
  UDP-N-acetyl-alpha-D-muramate + L-alanine + ATP = UDP-N-acetyl-alpha-D-muramoyl-L-alanine + ADP + phosphate + H(+) [RHEA:23372]
Member: UDP-N-acetylmuramoyl-L-alanyl-D-glutamate--2,6-diaminopimelate ligase (EC 6.3.2.13). Genes: murE (PHY01_08540, A0A4Y3WK01)
  UDP-N-acetyl-alpha-D-muramoyl-L-alanyl-D-glutamate + meso-2,6-diaminopimelate + ATP = UDP-N-acetyl-alpha-D-muramoyl-L-alanyl-gamma-D-glutamyl-meso-2,6-diaminopimelate + ADP + phosphate + H(+) [RHEA:23676]
Member: UDP-N-acetylmuramoyl-tripeptide--D-alanyl-D-alanine ligase (EC 6.3.2.10). Genes: murF (PHY01_08530, A0A4Y3WKM7)
  D-alanyl-D-alanine + UDP-N-acetyl-alpha-D-muramoyl-L-alanyl-gamma-D-glutamyl-meso-2,6-diaminopimelate + ATP = UDP-N-acetyl-alpha-D-muramoyl-L-alanyl-gamma-D-glutamyl-meso-2,6-diaminopimeloyl-D-alanyl-D-alanine + ADP + phosphate + H(+) [RHEA:28374]
Member: phospho-N-acetylmuramoyl-pentapeptide-transferase (EC 2.7.8.13). Genes: mraY (PHY01_08520, A0A4Y3WKY3)
  UDP-N-acetyl-alpha-D-muramoyl-L-alanyl-gamma-D-glutamyl-meso-2,6-diaminopimeloyl-D-alanyl-D-alanine + di-trans,octa-cis-undecaprenyl phosphate = di-trans,octa-cis-undecaprenyl diphospho-N-acetyl-alpha-D-muramoyl-L-alanyl-D-glutamyl-meso-2,6-diaminopimeloyl-D-alanyl-D-alanine + UMP [RHEA:28386]
Member: undecaprenyldiphospho-muramoylpentapeptide beta-N-acetylglucosaminyltransferase (EC 2.4.1.227). Genes: murG (PHY01_08490, A0A4Y3WML3)
  di-trans,octa-cis-undecaprenyl diphospho-N-acetyl-alpha-D-muramoyl-L-alanyl-D-glutamyl-meso-2,6-diaminopimeloyl-D-alanyl-D-alanine + UDP-N-acetyl-alpha-D-glucosamine = di-trans,octa-cis-undecaprenyl diphospho-[N-acetyl-alpha-D-glucosaminyl-(1->4)]-N-acetyl-alpha-D-muramoyl-L-alanyl-D-glutamyl-meso-2,6-diaminopimeloyl-D-alanyl-D-alanine + UDP + H(+) [RHEA:31227]
Other members. Genes: PHY01_02910 (A0A4Y3WHQ1), PHY01_28750 (A0A4Y3WNW1), PHY01_34280 (A0A4Y3WQN9), PHY01_29540 (A0A4Y3WQX0), PHY01_34970 (A0A4Y3WR08), PHY01_37070 (A0A4Y3WRL0)
